Selenocysteinyl-tRNA(Sec) biosynthesis in Desulforapulum autotrophicum HRM2

Class: Aminoacyl-tRNA biosynthesis. Proteins placed by automatic annotation (unreviewed entries).

Sub-pathway: selenocysteinyl-tRNA(Sec) from L-seryl-tRNA(Sec) (bacterial route)
Step 1 of 1: L-seryl-tRNA(Sec) selenium transferase (EC 2.9.1.1). Genes: selA (HRM2_35900, C0Q9T7)
  L-seryl-tRNA(Sec) + selenophosphate + H(+) = L-selenocysteinyl-tRNA(Sec) + phosphate [RHEA:22728]
